Cytoskeleton organisation > microtubular network > microtubule Tubulin heterodimer formation > Augmin gamma-Tubulin Ring Complex recruiting complex > component AUG7
Pisum sativum, MapMan bin assignment (PLAZA 5.0)

Identifier: 20.1.2.2.7
Parent bin: Cytoskeleton organisation > microtubular network > microtubule Tubulin heterodimer formation > Augmin gamma-Tubulin Ring Complex recruiting complex

Genes assigned to this bin (1):
- Psat0s3493g0040
